MITF-M-dependent gene expression

Organism: Mus musculus
Source: Reactome R-MMU-9856651

Inferred computationally, by protein orthology, from the curated human pathway; names of forms and residue numbers follow that pathway's proteins.

Evidence (PubMed): 12730698, 19995375, 25670789, 7969139, 30548162, 31123060, 8265351, 33438577, 18786412, 31575676, 24443471, 8262050, 1321344, 8164694, 9819381, 21258399

Part of: MITF-M-regulated melanocyte development
Sub-pathways:
- Regulation of MITF-M-dependent genes involved in cell cycle and proliferation
- Regulation of MITF-M-dependent genes involved in pigmentation
- Regulation of MITF-M-dependent genes involved in apoptosis

Genes (sub-pathways included) (16): Ctnnb1, Hdac1, Hint1, Lef1, Mapk14, Mitf, Mlph, Myo5a, Myrip, Rab27a, Sin3a, Sytl2, Tcf7, Tcf7l1, Tcf7l2, Usf1